Organism: Capsicum annuum
Source: MapMan bin assignment (PLAZA 5.0)

Kinase (2):
CAN.G1316.2, CAN.G304.4

MapMan bin: Carbohydrate metabolism > nucleotide sugar biosynthesis > UDP-N-acetylglucosamine biosynthesis > salvage biosynthesis
Identifier: 3.13.9.2
Parent bin: Carbohydrate metabolism > nucleotide sugar biosynthesis > UDP-N-acetylglucosamine biosynthesis
Child terms with annotated genes: Carbohydrate metabolism > nucleotide sugar biosynthesis > UDP-N-acetylglucosamine biosynthesis > salvage biosynthesis > N-acetylglucosamine kinase (2)
